MapMan bin: Cell wall organisation > hemicellulose > xylan > biosynthesis > xylosyltransferase activities > xylosyltransferase (IRX10)
Species: Vaccinium macrocarpon
Database: MapMan bin assignment (PLAZA 5.0)
Identifier: 21.2.2.1.3.2
Parent bin: Cell wall organisation > hemicellulose > xylan > biosynthesis > xylosyltransferase activities

Genes assigned to this bin (1):
- vmacro16760
